Organism: Brassica oleracea
Source: PlantRegMap
Method: promoter motif matches that lie in conserved elements or pass the FunTFBS conservation filter

Targets with a functional binding site (FunTFBS) (36):
LOC106292620 LOC106294188 LOC106294327 LOC106297148 LOC106297149 LOC106298158 LOC106298345 LOC106301354 LOC106302031 LOC106302990 LOC106303103 LOC106306430 LOC106306867 LOC106309026 LOC106309845 LOC106310078 LOC106313334 LOC106313371 LOC106315557 LOC106318811 LOC106319255 LOC106323912 LOC106326311 LOC106327662 LOC106329032
LOC106329473 LOC106332328 LOC106335673 LOC106336514 LOC106337070 LOC106339141 LOC106339381 LOC106340232 LOC106342620 LOC106343665 LOC106344812

Targets with a motif in a conserved element (219):
LOC106334101, LOC106303953, LOC106293577, LOC106336251, LOC106312722, LOC106305717, LOC106316866, LOC106307887, LOC106328373, LOC106312417, LOC106337662, LOC106336337, TRNAD-GUC, LOC106316984, LOC106304257, LOC106340983, LOC106307763, LOC106341884, LOC106324136, TRNAA-CGC, LOC106295244, LOC106327415, LOC106297686, LOC106298530, LOC106319323,
LOC106311982, LOC106333520, LOC106311955, LOC106302392, LOC106334489, LOC106340841, LOC106298477, LOC106328687, LOC106327106, LOC106339494, LOC106317170, LOC106322838, TRNAV-AAC, LOC106317800, LOC106307159, LOC106333171, LOC106303261, LOC106312852, LOC106310237, TRNAS-CGA, LOC106327673, LOC106293492, LOC106313745, LOC106304751, LOC106299235,
LOC106327526, LOC106319222, LOC106329769, LOC106323943, LOC106313083, LOC106324653, LOC106328673, LOC106340864, LOC106315531, LOC106309436, LOC106308481, LOC106341994, LOC106320154, LOC106329016, LOC106325157, LOC106310698, LOC106315364, LOC106325759, LOC106292894, LOC106342428, LOC106318931, LOC106319515, LOC106313330, LOC106334566, LOC106309796,
LOC106307674, LOC106315918, LOC106300241, LOC106305130, LOC106305714, LOC106294048, LOC106337701, LOC106303755, LOC106333075, LOC106340924, LOC106335952, LOC106329189, LOC106326447, LOC106342997, LOC106343028, LOC106293806, LOC106335770, LOC106325877, LOC106297433, LOC106336547, LOC106296429, LOC106303694, LOC106337906, LOC106314872, LOC106324640,
LOC106342068, LOC106294815, LOC106311705, LOC106292339, LOC106306326, LOC106338571, LOC106341454, LOC106301269, LOC106334645, LOC106334475, LOC106317646, LOC106333793, LOC106328003, LOC106325670, LOC106327762, LOC106318976, LOC106312309, LOC106329482, LOC106314082, LOC106314392, LOC106337782, LOC106317715, LOC106296636, LOC106300777, LOC106325543,
LOC106300024, LOC106334607, LOC106317225, LOC106343786, LOC106327980, LOC106336867, LOC106326825, LOC106341340, LOC106292201, LOC106296754, LOC106303809, LOC106301131, LOC106304189, LOC106301235, LOC106324173, LOC106331329, LOC106299184, LOC106333822, LOC106317542, LOC106334185, LOC106306804, LOC106332590, LOC106329921, LOC106305750, LOC106309911,
LOC106334592, LOC106306170, LOC106336724, LOC106318408, LOC106301056, LOC106305991, LOC106327382, LOC106335248, LOC106343945, LOC106318789, LOC106319084, TRNAV-CAC, LOC106300239, LOC106301897, LOC106324635, LOC106329683, LOC106321023, LOC106342591, LOC106317000, LOC106294098, LOC106309894, LOC106321092, LOC106299162, LOC106331756, LOC106319689,
LOC106337729, LOC106335373, LOC106300747, LOC106292369, LOC106325981, LOC106292753, LOC106292333, LOC106297640, LOC106300529, LOC106338366, LOC106317835, LOC106338746, LOC106316951, LOC106301853, LOC106344934, LOC106294597, LOC106339709, LOC106320858, LOC106340497, LOC106328850, LOC106298985, LOC106292627, LOC106336245, LOC106320537, LOC106334147,
LOC106331373, LOC106307212, LOC106328513, LOC106330868, LOC106298505, LOC106292825, LOC106329516, LOC106331379, LOC106332109, LOC106302219, LOC106318274, TRNAR-UCG, LOC106344793, LOC106294657, LOC106323505, LOC106325249, LOC106317406, LOC106333547, LOC106319650

Regulon: LOC106310149 targets
Product: dehydration-responsive element-binding protein 1F
